Purine synthesis in Lactobacillus equicursoris 66c
Subsystem of AGORA2 Lactobacillus equicursoris 66c, a genome-scale metabolic model of Lactobacillus equicursoris 66c, version 2.01. It holds 11 reactions and 12 genes.
Reactions are grouped by the subsystem they have in other AGORA2 strains.

1. adenylsuccinate lyase, EC 4.3.2.2
   N6-(1,2-Dicarboxyethyl)-AMP <=> AMP + Fumarate  (cytoplasm)
   Genes: BN146_RS07480

2. adenylosuccinate lyase, EC 4.3.2.2
   (S)-2-[5-Amino-1-(5-phospho-D-ribosyl)imidazole-4-carboxamido]succinate <=> 5-Amino-1-(5-Phospho-D-ribosyl)imidazole-4-carboxamide + Fumarate  (cytoplasm)
   Genes: BN146_RS07480

3. Phosphoribosylaminoimidazolecarboxamide Formyltransferase, EC 2.1.2.3
   10-Formyltetrahydrofolate + 5-Amino-1-(5-Phospho-D-ribosyl)imidazole-4-carboxamide <=> 5-Formamido-1-(5-phospho-D-ribosyl)imidazole-4-carboxamide + 5,6,7,8-Tetrahydrofolate  (cytoplasm)
   Genes: BN146_RS07440 and BN146_RS07440

4. IMP Cyclohydrolase, EC 2.1.2.3, 3.5.4.10
   H2O + IMP <=> 5-Formamido-1-(5-phospho-D-ribosyl)imidazole-4-carboxamide  (cytoplasm)
   Genes: BN146_RS07440 and BN146_RS07440

5. Glutamine Phosphoribosyldiphosphate Amidotransferase, EC 2.4.2.14
   L-glutamine + H2O + 5-Phospho-alpha-D-ribose 1-diphosphate => L-glutamate + Diphosphate + 5-Phospho-beta-D-ribosylamine  (cytoplasm)
   Genes: BN146_RS07455

6. phosphoribosylglycinamide synthetase, EC 6.3.4.13
   ATP + Glycine + 5-Phospho-beta-D-ribosylamine => ADP + N1-(5-Phospho-D-ribosyl)glycinamide + H+ + phosphate  (cytoplasm)
   Genes: BN146_RS07435

7. phosphoribosylglycinamide formyltransferase, irreversible, EC 2.1.2.2
   10-Formyltetrahydrofolate + N1-(5-Phospho-D-ribosyl)glycinamide => N2-Formyl-N1-(5-phospho-D-ribosyl)glycinamide + H+ + 5,6,7,8-Tetrahydrofolate  (cytoplasm)
   Genes: BN146_RS07445

8. Phosphoribosylformylglycinamidine Synthase, EC 6.3.5.3
   ATP + N2-Formyl-N1-(5-phospho-D-ribosyl)glycinamide + L-glutamine + H2O => ADP + 2-(Formamido)-N1-(5-phospho-D-ribosyl)acetamidine + L-glutamate + H+ + phosphate  (cytoplasm)
   Genes: BN146_RS07470 and BN146_RS07465 and BN146_RS07460

9. phosphoribosylaminoimidazole synthase, EC 6.3.3.1
   ATP + 2-(Formamido)-N1-(5-phospho-D-ribosyl)acetamidine => ADP + 5-amino-1-(5-phospho-D-ribosyl)imidazole + 2 H+ + phosphate  (cytoplasm)
   Genes: BN146_RS07450

10. Phosphoribosylaminoimidazole carboxylase, EC 4.1.1.21
   5-amino-1-(5-phospho-D-ribosyl)imidazole + ATP + Bicarbonate => 5-amino-1-(5-phospho-D-ribosyl)imidazole-4-carboxylate + ADP + H+ + phosphate  (cytoplasm)
   Genes: BN146_RS07485 and BN146_RS07490

11. phosphoribosylaminoimidazolesuccinocarboxamide synthase, EC 6.3.2.6
   5-amino-1-(5-phospho-D-ribosyl)imidazole-4-carboxylate + L-aspartate + ATP => (S)-2-[5-Amino-1-(5-phospho-D-ribosyl)imidazole-4-carboxamido]succinate + ADP + H+ + phosphate  (cytoplasm)
   Genes: BN146_RS07475